Limosilactobacillus reuteri subsp. kinnaridis DSM 17938
=======================================================

Carbohydrate-active enzymes of this genome, by CAZy family (locus or protein name [GenBank protein]).
Taxonomy ID: 2759856
Lineage: cellular organisms; Bacteria; Bacillati; Bacillota; Bacilli; Lactobacillales; Lactobacillaceae; Limosilactobacillus; Limosilactobacillus reuteri
Glycoside Hydrolases (GH) in 17 proteins; GlycosylTransferases (GT) in 24 proteins; Carbohydrate-Binding Modules (CBM) in 7 proteins

GH2 (1): ACEPPB_01780 [XGD32586.1]
GH8 (1): ACEPPB_08865 [XGD31876.1]
GH13 (1): ACEPPB_08750 (GtfA) [XGD31856.1]
GH25 (2): ACEPPB_07840 (fragment) [XGD31684.1]; ACEPPB_07845 (fragment) [XGD31685.1]
GH31 (1): ACEPPB_05590 [XGD31292.1]
GH36 (1): ACEPPB_04950 [XGD33149.1]
GH42 (1): ACEPPB_06045 [XGD31367.1]
GH65 (1): ACEPPB_00250 [XGD32309.1]
GH68 (1): ACEPPB_05470 (fragment) [XGD33236.1]
GH70 (1): ACEPPB_09175 [XGD33282.1]
GH73 (4): ACEPPB_10340 [XGD32146.1]; ACEPPB_07245 [XGD31579.1]; ACEPPB_08140 [XGD31744.1]; ACEPPB_06860 [XGD31519.1]
GH73+CBM50+CBM50+CBM50+CBM50 (1): ACEPPB_10630 [XGD32197.1]
GH120 (1): ACEPPB_01355 [XGD32513.1]
GT2 (9): ACEPPB_07255 [XGD31581.1]; ACEPPB_07330 [XGD31596.1]; ACEPPB_08870 [XGD31877.1]; ACEPPB_05875 [XGD31335.1]; ACEPPB_05895 [XGD31339.1]; ACEPPB_07280 [XGD31586.1]; ACEPPB_07270 [XGD31584.1]; ACEPPB_05880 [XGD31336.1]; ACEPPB_05890 [XGD31338.1]
GT4 (6): ACEPPB_07115 [XGD31553.1]; ACEPPB_00365 [XGD32332.1]; ACEPPB_05885 [XGD31337.1]; ACEPPB_00370 (Asp1) [XGD32333.1]; ACEPPB_05860 [XGD31332.1]; ACEPPB_07120 [XGD31554.1]
GT8 (1): ACEPPB_05110 [XGD33178.1]
GT28 (1): ACEPPB_03595 (MurG) [XGD32894.1]
GT51 (2): ACEPPB_05020 [XGD33162.1]; ACEPPB_06735 [XGD31498.1]
GT111 (1): ACEPPB_07335 [XGD31597.1]
GT113 (1): ACEPPB_07295 [XGD31589.1]
GT119 (2): ACEPPB_03850 [XGD32945.1]; ACEPPB_02780 [XGD32770.1]
GT125 (1): ACEPPB_07290 [XGD31588.1]
CBM50 (5): ACEPPB_10415 [XGD32158.1]; ACEPPB_06470 [XGD31447.1]; ACEPPB_07000 [XGD31545.1]; ACEPPB_02480 [XGD32716.1]; ACEPPB_06985 [XGD31542.1]
CBM50+CBM50 (1): ACEPPB_03770 [XGD32929.1]